Organism: Desulfosporosinus youngiae DSM 17734. Proteins placed by automatic annotation (unreviewed entries).

Sub-pathway: spermidine from putrescine
Step 1 of 1: spermidine synthase (EC 2.5.1.16). Genes: speE (DesyoDRAFT_0152, H5Y0Y6), speE (DesyoDRAFT_0415, H5Y1J5)
  S-adenosyl 3-(methylsulfanyl)propylamine + putrescine = S-methyl-5'-thioadenosine + spermidine + H(+) [RHEA:12721]

Pathway: spermidine biosynthesis (amine and polyamine biosynthesis) in Desulfosporosinus youngiae DSM 17734.
